# Autophagy - other - Manduca sexta (tobacco hornworm)
KEGG pathway msex04136
Organism: Manduca sexta (tobacco hornworm) (Eukaryotes > Animals > Insects > Lepidoptera)
Derived from the reference map by orthology, which does not show that the pathway is active here.
Class: Cellular Processes > Transport and catabolism

Interactions and regulation (reference wiring, genes placed by orthology)
- Key: -> activation, -| inhibition, => induced expression, =| repressed expression, --- binding, -+- dissociation, ..> indirect effect, -/- lost interaction, ... state change.
- raptor --- mTor/TOR1
- mTor/TOR1 --- Lst8
- the complex of raptor + mTor/TOR1 + Lst8 -| the complex of Atg1 + 119188316 [ATG13]/115446034 [ATG13] (phosphorylation)
- the complex of raptor + mTor/TOR1 + Lst8 -> Tap42
- Tap42 -> mts
- mts -| the complex of Atg1 + 119188316 [ATG13]/115446034 [ATG13] (dephosphorylation)
- Atg1 -> 119188316 [ATG13]/115446034 [ATG13]
- Pi3K59F -> 1-Phosphatidyl-D-myo-inositol (phosphorylation)
- Atg10 -> Atg12
- Atg5 --- Atg12
- Atg16 --- the complex of Atg12 + Atg5
- the complex of Atg16 + Atg12 + Atg5 -> Atg8 (indirect effect)
- the complex of Atg16 + Atg12 + Atg5 -> Atg3/119192011 [ATG3]/119192839 [ATG3]
- Atg3/119192011 [ATG3]/119192839 [ATG3] -> Atg8
- Atg4a/Atg4b -> Atg8
- Atg4a/Atg4b -| the complex of Atg8 + Phosphatidylethanolamine
- Atg7 -> Atg12; Atg8

Genes
- raptor (115448755): protein raptor homolog isoform X1 [K07204]
- mTor (115444377): serine/threonine-protein kinase mTOR [K07203; EC 2.7.11.1]
- TOR1 (115444378): serine/threonine-protein kinase mTOR [K07203; EC 2.7.11.1]
- Lst8 (115439846): target of rapamycin complex subunit lst8 isoform X1 [K08266]
- Atg1 (115445191): serine/threonine-protein kinase unc-51 [K08269; EC 2.7.11.1]
- 119188316: LOW QUALITY PROTEIN: autophagy-related protein 13 homolog [K08331]
- 115446034: autophagy-related protein 13 homolog [K08331]
- Tap42 (115446574): immunoglobulin-binding protein 1 [K17606]
- mts (115441921): serine/threonine-protein phosphatase 2A catalytic subunit beta isoform [K04382; EC 3.1.3.16]
- Atg9 (115444849): autophagy-related protein 9A [K17907]
- 119192783: LOW QUALITY PROTEIN: autophagy-related protein 9A-like [K17907]
- 119189202: LOW QUALITY PROTEIN: autophagy-related protein 2 homolog A-like [K17906]
- 115446910: autophagy-related protein 2 homolog A [K17906]
- 115451455: WD repeat domain phosphoinositide-interacting protein 2 isoform X3 [K17908]
- Atg6 (115453095): beclin-1-like protein [K08334]
- Pi3K59F (115444773): phosphatidylinositol 3-kinase catalytic subunit type 3 isoform X1 [K00914; EC 2.7.1.137]
- Vps15 (115443000): phosphoinositide 3-kinase regulatory subunit 4 [K08333; EC 2.7.11.1]
- Atg12 (115449458): autophagy protein 12-like [K08336]
- Atg5 (115452378): autophagy protein 5 isoform X1 [K08339]
- Atg16 (115444242): LOW QUALITY PROTEIN: autophagy-related protein 16 [K17890]
- Atg7 (115446829): ubiquitin-like modifier-activating enzyme ATG7 [K08337]
- Atg10 (115446955): ubiquitin-like-conjugating enzyme ATG10 [K17888]
- 119192011: ubiquitin-like-conjugating enzyme ATG3 [K08343]
- 119192839: ubiquitin-like-conjugating enzyme ATG3 [K08343]
- Atg3 (115443540): ubiquitin-like-conjugating enzyme ATG3 [K08343]
- Atg8 (115451780): gamma-aminobutyric acid receptor-associated protein [K08341]
- Atg4a (115449412): cysteine protease ATG4B [K08342; EC 3.4.22.-]
- Atg4b (115451524): cysteine protease ATG4D [K08342; EC 3.4.22.-]
